Organism: Mus musculus (translated from human by orthology)
Evidence: text mining, prediction, high-throughput screens or automatic expansion of pathway diagrams; not curated as such by hand

Text-mined or predicted regulation:
- Rela (Transcription factor p65) induces transcription of [this gene product] [ExTRI; PMID 18021261]
- Transcription factors without a cited paper, each regulates transcription of [this gene product]: Tfap2c, Vdr [PAZAR, DoRothEA confidence D]

Target: Krt35
Identifier: Q497I4
Protein name: Keratin, type I cuticular Ha5